Protein glycosylation in Amycolatopsis pithecellobii

Class: Protein modification. Proteins placed by automatic annotation (unreviewed entries).

Other members. Genes: GKO32_12385 (A0A6N7YS38)
